Oxidative Phosphorylation in Sulfitobacter pseudonitzschiae SMR1
Subsystem of EMBL GEMs Sulfitobacter pseudonitzschiae SMR1, a genome-scale metabolic model of Sulfitobacter pseudonitzschiae SMR1. It holds 18 reactions and 25 genes.
The model file names no subsystems; reactions are grouped by the subsystem or pathway that their identifiers have in BiGG, VMH, KEGG or MetaCyc, so a group may be only a fragment of its pathway.

- 2 H+ [cytosol] + 0.5 O2 [cytosol] + Ubiquinol-8 [cytosol] => H2O [cytosol] + Ubiquinone-8 [cytosol] + 2 H+ [periplasm]. Cytochrome oxidase bd (ubiquinol-8: 2 protons) (periplasm), encoded by WP_089419737.1 and WP_089419738.1.
- Glycerol 3-phosphate + Ubiquinone-8 => Dihydroxyacetone phosphate + Ubiquinol-8 in the cytosol. Glycerol-3-phosphate dehydrogenase (ubiquinone-8), encoded by WP_089422822.1.
- Ubiquinone-8 [cytosol] + D-Glucose [extracellular space] + H2O [extracellular space] => Ubiquinol-8 [cytosol] + D-Gluconate [extracellular space] + H+ [extracellular space]. Glucose dehydrogenase (ubiquinone-8 as acceptor), encoded by WP_089422038.1.
- Ubiquinone-8 [cytosol] + D-Glucose [periplasm] + H2O [periplasm] => Ubiquinol-8 [cytosol] + D-Gluconate [periplasm] + H+ [periplasm]. Glucose dehydrogenase (ubiquinone-8 as acceptor) (periplasm), encoded by WP_089422038.1 or WP_089422216.1.
- L-Lactate + Ubiquinone-8 => Pyruvate + Ubiquinol-8 in the cytosol. L-Lactate dehydrogenase (ubiquinone) (EC 1.1.2.3), encoded by WP_089420901.1.
- L-Lactate + Menaquinone 8 => Menaquinol 8 + Pyruvate in the cytosol. L-Lactate dehydrogenase (menaquinone) (EC 1.1.2.3), encoded by WP_089420901.1.
- H+ + Menaquinone 8 + NADH => Menaquinol 8 + NAD+ in the cytosol. NADH dehydrogenase (menaquinone-8 & 0 protons), encoded by WP_089421870.1.
- H+ + NADH + Ubiquinone-8 => NAD+ + Ubiquinol-8 in the cytosol. NADH dehydrogenase (ubiquinone-8 ), encoded by WP_089423602.1.
- H+ + NADPH + Ubiquinone-8 => NADP+ + Ubiquinol-8 in the cytosol. NADPH Quinone Reductase (Ubiquinone-8), encoded by WP_089419222.1 or WP_089422007.1.
- H+ + Menaquinone 8 + NADPH => Menaquinol 8 + NADP+ in the cytosol. NADPH Quinone Reductase (Menaquinone-8), encoded by WP_089421870.1.
- NAD+ + NADPH => NADH + NADP+ in the cytosol. NAD transhydrogenase (EC 1.6.1.3), encoded by WP_089421849.1 or (WP_089420577.1 and WP_089420578.1).
- 5 H+ + 3 NADH + Nitrite => 2 H2O + 3 NAD+ + Ammonium in the cytosol. Nitrite Reductase (NADH) (EC 1.7.1.4), encoded by WP_089419813.1 and WP_089419814.1.
- H+ + NADPH + Ubiquinone => NADP+ + Ubiquinol in the cytosol. QRr, encoded by WP_089422006.1.
- NADH [cytosol] + NADP+ [cytosol] + 2 H+ [extracellular space] => 2 H+ [cytosol] + NAD+ [cytosol] + NADPH [cytosol]. NAD(P) transhydrogenase (EC 1.6.1.1), encoded by WP_089420577.1 and WP_089420578.1.
- NADH [cytosol] + NADP+ [cytosol] + 2 H+ [periplasm] => 2 H+ [cytosol] + NAD+ [cytosol] + NADPH [cytosol]. NAD(P) transhydrogenase (periplasm) (EC 1.6.1.1), encoded by WP_089420577.1 and WP_089420578.1.
- H+ + NADPH + Oxidized thioredoxin => NADP+ + Reduced thioredoxin in the cytosol. Thioredoxin reductase (NADPH) (EC 1.8.1.9), encoded by trxA or WP_089419299.1 or WP_089420998.1 or WP_089421582.1 or WP_089423126.1 or (trxA and WP_089420998.1).
- 2 H+ [cytosol] + 2 Ferricytochrome c [cytosol] + Ubiquinol [cytosol] => 2 H+ [extracellular space] + 2 Ferrocytochrome c C42H53FeN8O6S2 [cytosol] + Ubiquinone [cytosol]. CYO1a, no gene assigned.
- 0.5 O2 + 2 Ferrocytochrome c C42H53FeN8O6S2 => H2O + 2 Ferricytochrome c in the cytosol. CYO1b, encoded by WP_089419714.1 and WP_089420803.1 and WP_089420804.1 and WP_089420807.1.